Organism: Elaeis guineensis
Source: MapMan bin assignment (PLAZA 5.0)

Subgroup 1 (2):
p5.00_sc00008_p0319, p5.00_sc00167_p0059

Trans-long-chain prenyl (1):
p5.00_sc00026_p0032

MapMan bin: Coenzyme metabolism > prenylquinone biosynthesis > solanesyl diphosphate synthase activities
Identifier: 7.8.2
Parent bin: Coenzyme metabolism > prenylquinone biosynthesis
Child terms with annotated genes: Coenzyme metabolism > prenylquinone biosynthesis > solanesyl diphosphate synthase activities > solanesyl diphosphate synthase (SPS1/2) (2); Coenzyme metabolism > prenylquinone biosynthesis > solanesyl diphosphate synthase activities > trans-long-chain prenyl diphosphate synthase (PPPS) (1)
